Organism: Capsella grandiflora
Source: PlantRegMap
Method: promoter scan with the factor's binding motif, no further support

Genes with the motif in their promoter (109):
Cagra.8123s0005, Cagra.8942s0001, Cagra.1629s0083, Cagra.0202s0015, Cagra.1226s0003, Cagra.3467s0050, Cagra.0167s0012, Cagra.0133s0025, Cagra.1626s0051, Cagra.4396s0006, Cagra.1390s0014, Cagra.15722s0002, Cagra.2636s0004, Cagra.4586s0006, Cagra.2925s0026, Cagra.3501s0079, Cagra.2007s0050, Cagra.2179s0034, Cagra.0664s0015, Cagra.8372s0011, Cagra.1952s0032, Cagra.5058s0010, Cagra.0410s0015, Cagra.7477s0002, Cagra.0248s0137,
Cagra.23578s0001, Cagra.3839s0008, Cagra.3304s0001, Cagra.4396s0007, Cagra.0684s0024, Cagra.5323s0003, Cagra.0173s0001, Cagra.0716s0090, Cagra.5641s0008, Cagra.2515s0042, Cagra.7154s0001, Cagra.21096s0003, Cagra.10303s0003, Cagra.0605s0066, Cagra.1695s0016, Cagra.0569s0034, Cagra.1850s0035, Cagra.1629s0028, Cagra.0430s0011, Cagra.3181s0018, Cagra.6594s0001, Cagra.10846s0001, Cagra.13905s0001, Cagra.6160s0039, Cagra.0402s0003,
Cagra.3181s0013, Cagra.0277s0026, Cagra.0562s0040, Cagra.0568s0046, Cagra.2238s0103, Cagra.0534s0027, Cagra.2438s0022, Cagra.0301s0092, Cagra.0917s0073, Cagra.1189s0033, Cagra.2991s0014, Cagra.4894s0027, Cagra.2515s0028, Cagra.0551s0062, Cagra.0342s0055, Cagra.3392s0001, Cagra.0534s0047, Cagra.0596s0028, Cagra.0056s0009, Cagra.5341s0005, Cagra.18800s0002, Cagra.1317s0058, Cagra.1148s0014, Cagra.0562s0057, Cagra.0389s0008,
Cagra.0096s0041, Cagra.3467s0033, Cagra.5249s0012, Cagra.1390s0013, Cagra.0568s0045, Cagra.0824s0099, Cagra.1372s0023, Cagra.1850s0036, Cagra.2281s0025, Cagra.15036s0055, Cagra.0562s0041, Cagra.4222s0007, Cagra.3793s0013, Cagra.1317s0057, Cagra.0096s0030, Cagra.0612s0064, Cagra.1508s0080, Cagra.1136s0008, Cagra.2991s0013, Cagra.0228s0050, Cagra.5557s0006, Cagra.0434s0063, Cagra.1189s0034, Cagra.10303s0005, Cagra.1934s0003,
Cagra.1671s0093, Cagra.2240s0007, Cagra.0926s0074, Cagra.4031s0044, Cagra.1826s0001, Cagra.0114s0072, Cagra.14923s0001, Cagra.7286s0004, Cagra.0434s0065

Regulon: Cagra.2795s0001 targets
